A KEGG organism pathway
Organism: Elizabethkingia sp. 2-6 (Prokaryotes > Bacteria > Bacteroidota > Elizabethkingia)
Derived from the reference map by orthology, which does not show that the pathway is active here.

## Reaction sequence 1
(1) D-Fructose 6-phosphate <=> D-Mannose 6-phosphate. D-Mannose 6-phosphate <=> D-Fructose 6-phosphate (R00772, EC 5.3.1.8). Catalysed by mannose-6-phosphate isomerase: FCS00_08675.
(2) D-Mannose 6-phosphate <=> D-Mannose 1-phosphate (R01818, EC 5.4.2.8). Catalysed by phosphomannomutase: glmM (FCS00_10630).
(3) D-Mannose 1-phosphate <=> GDP-mannose. GTP + D-Mannose 1-phosphate <=> Diphosphate + GDP-mannose (R00885, EC 2.7.7.13). Catalysed by mannose-1-phosphate guanylyltransferase: FCS00_10065.

## Reaction sequence 2
(1) alpha-D-Galactose => alpha-D-Galactose 1-phosphate. ATP + alpha-D-Galactose <=> ADP + alpha-D-Galactose 1-phosphate (R01092, EC 2.7.1.6). Catalysed by galactokinase: galK (FCS00_04410).
(2) alpha-D-Galactose 1-phosphate <=> UDP-alpha-D-galactose. UDP-glucose + alpha-D-Galactose 1-phosphate <=> D-Glucose 1-phosphate + UDP-alpha-D-galactose (R00955, EC 2.7.7.12). Catalysed by UDPglucose--hexose-1-phosphate uridylyltransferase: FCS00_04415.

## Reaction sequence 3
(1) UDP-glucose => UDP-glucuronate. UDP-glucose + H2O + 2 NAD+ <=> UDP-glucuronate + 2 NADH + 2 H+ (R00286, EC 1.1.1.22). Catalysed by UDPglucose 6-dehydrogenase: FCS00_12005.
(2) UDP-glucuronate <=> UDP-D-galacturonate (R01385, EC 5.1.3.6). Catalysed by UDP-glucuronate 4-epimerase: FCS00_10410.

## Reaction sequence 4 (genes listed for only part of it)
(1) D-Fructose 6-phosphate => D-Glucosamine 6-phosphate. L-Glutamine + D-Fructose 6-phosphate <=> L-Glutamate + D-Glucosamine 6-phosphate (R00768, EC 2.6.1.16). Catalysed by glutamine---fructose-6-phosphate transaminase (isomerizing): glmS (FCS00_14850).
(2) D-Glucosamine 6-phosphate <=> alpha-D-Glucosamine 1-phosphate. Reaction R02060. No gene is listed for this step.
(3) alpha-D-Glucosamine 1-phosphate => N-Acetyl-alpha-D-glucosamine 1-phosphate. Reaction R05332. No gene is listed for this step.
(4) N-Acetyl-alpha-D-glucosamine 1-phosphate => UDP-N-acetyl-alpha-D-glucosamine. Reaction R00416. No gene is listed for this step.
(5) UDP-N-acetyl-alpha-D-glucosamine => UDP-N-acetyl-3-(1-carboxyvinyl)-D-glucosamine. Phosphoenolpyruvate + UDP-N-acetyl-alpha-D-glucosamine <=> UDP-N-acetyl-3-(1-carboxyvinyl)-D-glucosamine + Orthophosphate (R00660, EC 2.5.1.7). Catalysed by UDP-N-acetylglucosamine 1-carboxyvinyltransferase: murA (FCS00_07755).
(6) UDP-N-acetyl-3-(1-carboxyvinyl)-D-glucosamine => UDP-N-acetylmuramate. UDP-N-acetylmuramate + NAD+ <=> UDP-N-acetyl-3-(1-carboxyvinyl)-D-glucosamine + NADH + H+ (R03191, EC 1.3.1.98). Catalysed by UDP-N-acetylmuramate dehydrogenase: murB (FCS00_07785). Alternatively: UDP-N-acetylmuramate + NADP+ <=> UDP-N-acetyl-3-(1-carboxyvinyl)-D-glucosamine + NADPH + H+ (R03192, EC 1.3.1.98). Catalysed by UDP-N-acetylmuramate dehydrogenase: murB.

## Reaction sequence 5 (genes listed for only part of it)
(1) 1,6-Anhydro-N-acetyl-beta-muramate => N-Acetylmuramic acid 6-phosphate. ATP + 1,6-Anhydro-N-acetyl-beta-muramate + H2O <=> ADP + N-Acetylmuramic acid 6-phosphate (R12755, EC 2.7.1.170). Catalysed by anhydro-N-acetylmuramic acid kinase: FCS00_01350.
(2) N-Acetylmuramic acid 6-phosphate => N-Acetylmuramate. Reaction R11785. No gene is listed for this step.
(3) N-Acetylmuramate => N-Acetylmuramic acid alpha-1-phosphate. N-Acetylmuramate + ATP <=> N-Acetylmuramic acid alpha-1-phosphate + ADP (R11024, EC 2.7.1.221). Catalysed by N-acetylmuramate 1-kinase: FCS00_11895.
(4) N-Acetylmuramic acid alpha-1-phosphate => UDP-N-acetylmuramate. N-Acetylmuramic acid alpha-1-phosphate + UTP <=> UDP-N-acetylmuramate + Diphosphate (R11025, EC 2.7.7.99). Catalysed by N-acetyl-alpha-D-muramate 1-phosphate uridylyltransferase: FCS00_11880.

## Reaction sequence 6 (genes listed for only part of it)
(1) alpha-D-Glucose => alpha-D-Glucose 6-phosphate. ATP + alpha-D-Glucose <=> ADP + alpha-D-Glucose 6-phosphate (R01786, EC 2.7.1.2). Catalysed by glucokinase: glk (FCS00_16710); glucokinase: FCS00_12305.
(2) alpha-D-Glucose 6-phosphate <=> D-Glucose 1-phosphate. D-Glucose 1-phosphate <=> alpha-D-Glucose 6-phosphate (R00959, EC 5.4.2.2). Catalysed by phosphoglucomutase: FCS00_18010.
(3) D-Glucose 1-phosphate <=> UDP-glucose. Reaction R00289. No gene is listed for this step.

## Further reactions
UDP-glucose <=> UDP-alpha-D-galactose (R00291, EC 5.1.3.2). Catalysed by UDP-glucose 4-epimerase: galE (FCS00_01015).
D-Glucosamine 6-phosphate => D-Fructose 6-phosphate. D-Glucosamine 6-phosphate + H2O <=> D-Fructose 6-phosphate + Ammonia (R00765, EC 3.5.99.6). Catalysed by glucosamine-6-phosphate deaminase: nagB (FCS00_10555).
UDP-N-acetyl-alpha-D-glucosamine <=> UDP-N-acetyl-D-mannosamine (R00420, EC 5.1.3.14). Catalysed by UDP-N-acetylglucosamine 2-epimerase (non-hydrolysing): FCS00_14670.
Chitin => N-Acetyl-D-glucosamine. Chitin + H2O <=> N-Acetyl-D-glucosamine + Chitin (R01206, EC 3.2.1.14). Catalysed by chitinase: FCS00_16525, FCS00_03470; basic endochitinase B: FCS00_07450.
N-Acetyl-D-glucosamine => N-Acetyl-alpha-D-glucosamine 1-phosphate. N-Acetyl-D-glucosamine + ATP <=> N-Acetyl-alpha-D-glucosamine 1-phosphate + ADP (R08968, EC 2.7.1.162, 2.7.1.-). Catalysed by N-acetylmuramate 1-kinase: FCS00_11895.
Chitin => Chitobiose. Chitin + H2O <=> Chitobiose + Chitin (R02334, EC 3.2.1.14). Catalysed by chitinase: FCS00_16525, FCS00_03470; basic endochitinase B: FCS00_07450.
Chitobiose => N-Acetyl-D-glucosamine. Chitobiose + H2O <=> 2 N-Acetyl-D-glucosamine (R00022, EC 3.2.1.52). Catalysed by beta-N-acetylhexosaminidase: FCS00_13390; hexosaminidase: FCS00_18835, FCS00_01965, FCS00_04340, FCS00_09440.
alpha-D-Glucose 6-phosphate <=> beta-D-Fructose 6-phosphate (R02740, EC 5.3.1.9). Catalysed by glucose-6-phosphate isomerase: FCS00_11530.
alpha-D-Glucose 6-phosphate <=> D-Fructose 6-phosphate (R13199, EC 5.3.1.9). Catalysed by glucose-6-phosphate isomerase: FCS00_11530.
D-Glucose 1-phosphate <=> ADP-glucose. ATP + D-Glucose 1-phosphate <=> Diphosphate + ADP-glucose (R00948, EC 2.7.7.27). Catalysed by glucose-1-phosphate adenylyltransferase: FCS00_01250.
GDP-L-fucose <=> GDP-4-dehydro-6-deoxy-D-mannose. GDP-L-fucose + NADP+ <=> GDP-4-dehydro-6-deoxy-D-mannose + NADPH + H+ (R05692, EC 1.1.1.271). Catalysed by GDP-L-fucose synthase: FCS00_14560.
D-Fructose => D-Fructose 6-phosphate. ATP + D-Fructose <=> ADP + D-Fructose 6-phosphate (R00760, EC 2.7.1.4). Catalysed by fructokinase: FCS00_09775.

## Other genes on the map
FCS00_01020: DegT/DnrJ/EryC1/StrS family aminotransferase [K13017; EC 2.6.1.98]
FCS00_16215: nucleotide sugar dehydrogenase [K02474; EC 1.1.1.136, 1.1.1.-]
FCS00_14700: NAD-dependent epimerase/dehydratase family protein [K15894; EC 4.2.1.115]
gmd (FCS00_14565): GDP-mannose 4,6-dehydratase [K01711; EC 4.2.1.47]

The pathway described above: Amino sugar and nucleotide sugar metabolism - Elizabethkingia sp. 2-6
KEGG pathway elz00520
Class: Metabolism > Glycan biosynthesis and metabolism

## Modules complete in this genome
UDP-Gal biosynthesis, Gal => UDP-Gal (M00554)
UDP-GlcA/GalA biosynthesis, UDP-Glc => UDP-GlcA => UDP-GalA (M00999)
GDP-Man biosynthesis, Fru-6P => GDP-Man (M01000)
